One subsystem of AGORA2 Enterococcus faecium ERR2221332, a genome-scale metabolic model of Enterococcus faecium ERR2221332, version 2.01: 3 reactions and 3 genes.

- 2 H+ + 2 superoxide => Hydrogen peroxide + O2 in the cytosol. Superoxide Dismutase (EC 1.15.1.1), encoded by ERR2221332.contigs.RAST.CDS.2571. KEGG R00275; MetaNetX MNXR104498.
- Hydrogen peroxide + Reduced thioredoxin => 2 H2O + Oxidized thioredoxin in the cytosol. hydrogen peroxide reductase (thioredoxin) (EC 1.11.1.7), encoded by ERR2221332.contigs.RAST.CDS.550. MetaNetX MNXR84323.
- 2 Hydrogen peroxide => 2 H2O + O2 in the cytosol. Hydrogen-Peroxide:Hydrogen-Peroxide Oxidoreductase Ec:1.11.1.6, encoded by ERR2221332.contigs.RAST.CDS.1180. MetaNetX MNXR1045.

Genes: ERR2221332.contigs.RAST.CDS.2571, ERR2221332.contigs.RAST.CDS.550, ERR2221332.contigs.RAST.CDS.1180

Subsystem: ROS detoxification